Chlorella_variabilis_iAJ526 (ankueken/Upstream_Algorithm): Inositol phosphate metabolism
Organism: Chlorella variabilis
6 reactions and 4 genes.

reaction | equation | compartment | EC | gene rule | PMID
Inositol 1 monophosphatase | H2O + Inositol 1 phosphate => Phosphate + H+ + L Inositol | cytosol | 3.1.3.25 | (CHLNCDRAFT_34254) or (CHLNCDRAFT_34459) | -
Inositol 1 monophosphatase | H2O + Inositol 4 phosphate => Phosphate + H+ + L Inositol | cytosol | 3.1.3.25 | (CHLNCDRAFT_34254) or (CHLNCDRAFT_34459) | -
myo_inositol_3_phosphate synthase g6p_A | alpha D glucose 6 phosphate => Inositol 3 phosphate | cytosol | - | CHLNCDRAFT_55979 | -
Inositol 1 monophosphatase | H2O + Inositol 3 phosphate => Phosphate + H+ + L Inositol | cytosol | 3.1.3.25 | (CHLNCDRAFT_34254) or (CHLNCDRAFT_34459) | -
myo_inositol_3_phosphate synthase g6p_B | beta D Glucose 6 phosphate => Inositol 3 phosphate | cytosol | 5.5.1.4 | CHLNCDRAFT_55979 | -
methylmalonate_semialdehyde dehydrogenase acylating | 3 Oxopropanoate + CoA + NAD => Acetyl CoA + CO2 + NADH | mitochondria | - | CHLNCDRAFT_48751 | -